Protein modification > glycosylation > O-linked glycosylation > hydroxyproline O-linked glycosylation > hydroxyproline-O-galactosyltransferase (GALT)
Dioscorea dumetorum, MapMan bin assignment (PLAZA 5.0)

Identifier: 18.1.2.1.5
Parent bin: Protein modification > glycosylation > O-linked glycosylation > hydroxyproline O-linked glycosylation

Genes assigned to this bin (7):
- DDU693G0590
- DDU509G0127
- DDU221G0007
- DDU436G0013
- DDU272G0575
- DDU693G0658
- DDU565G0096
